Glycolysis / Gluconeogenesis - Cycloclasticus sp. P1
KEGG pathway cyq00010
Organism: Cycloclasticus sp. P1 (Prokaryotes > Bacteria > other Gammaproteobacteria > Cycloclasticus)
The steps and any description are KEGG's general ones. This genome's genes are matched to them by orthology.
Class: Metabolism > Carbohydrate metabolism

Glycolysis is the process of converting glucose into pyruvate and generating small amounts of ATP (energy) and NADH (reducing power). It is a central pathway that produces important precursor metabolites: six-carbon compounds of glucose-6P and fructose-6P and three-carbon compounds of glycerone-P, glyceraldehyde-3P, glycerate-3P, phosphoenolpyruvate, and pyruvate. Acetyl-CoA, another important precursor metabolite, is produced by oxidative decarboxylation of pyruvate. When the enzyme genes of this pathway are examined in completely sequenced genomes, the reaction steps of three-carbon compounds from glycerone-P to pyruvate form a conserved core module, which is found in almost all organisms and which sometimes contains operon structures in bacterial genomes. Gluconeogenesis is a synthesis pathway of glucose from noncarbohydrate precursors. It is essentially a reversal of glycolysis with minor variations of alternative paths.

Glycolysis, core module involving three-carbon compounds (module M00002, complete in this genome)
(1) Glycerone phosphate <=> D-Glyceraldehyde 3-phosphate. D-Glyceraldehyde 3-phosphate <=> Glycerone phosphate (R01015, EC 5.3.1.1). Catalysed by triosephosphate isomerase (TIM): Q91_1447.
(2) D-Glyceraldehyde 3-phosphate <=> 3-Phospho-D-glyceroyl phosphate. D-Glyceraldehyde 3-phosphate + Orthophosphate + NAD+ <=> 3-Phospho-D-glyceroyl phosphate + NADH + H+ (R01061, EC 1.2.1.12). Catalysed by glyceraldehyde 3-phosphate dehydrogenase (phosphorylating): gapA (Q91_0560), Q91_2053.
(3) 3-Phospho-D-glyceroyl phosphate <=> 3-Phospho-D-glycerate. ATP + 3-Phospho-D-glycerate <=> ADP + 3-Phospho-D-glyceroyl phosphate (R01512, EC 2.7.2.3). Catalysed by phosphoglycerate kinase: Q91_2052.
(4) 3-Phospho-D-glycerate <=> 2-Phospho-D-glycerate. 2-Phospho-D-glycerate <=> 3-Phospho-D-glycerate (R01518, EC 5.4.2.12). Catalysed by 2,3-bisphosphoglycerate-independent phosphoglycerate mutase: pgm (Q91_0036).
(5) 2-Phospho-D-glycerate <=> Phosphoenolpyruvate. 2-Phospho-D-glycerate <=> Phosphoenolpyruvate + H2O (R00658, EC 4.2.1.11). Catalysed by enolase 1/2/3: Q91_1030.
(6) Phosphoenolpyruvate => Pyruvate. ATP + Pyruvate <=> ADP + Phosphoenolpyruvate (R00200, EC 2.7.1.40). Catalysed by pyruvate kinase: Q91_0742.

Pyruvate oxidation, pyruvate => acetyl-CoA (module M00307, complete in this genome)
(1) Pyruvate + Thiamin diphosphate => 2-(alpha-Hydroxyethyl)thiamine diphosphate. Pyruvate + Thiamin diphosphate <=> 2-(alpha-Hydroxyethyl)thiamine diphosphate + CO2 (R00014, EC 1.2.4.1). Catalysed by pyruvate dehydrogenase E1 component: aceE (Q91_1908).
(2) 2-(alpha-Hydroxyethyl)thiamine diphosphate + Enzyme N6-(lipoyl)lysine <=> [Dihydrolipoyllysine-residue acetyltransferase] S-acetyldihydrolipoyllysine + Thiamin diphosphate (R03270, EC 1.2.4.1). Catalysed by pyruvate dehydrogenase E1 component: aceE.
(3) [Dihydrolipoyllysine-residue acetyltransferase] S-acetyldihydrolipoyllysine <=> Acetyl-CoA + Enzyme N6-(dihydrolipoyl)lysine. Acetyl-CoA + Enzyme N6-(dihydrolipoyl)lysine <=> CoA + [Dihydrolipoyllysine-residue acetyltransferase] S-acetyldihydrolipoyllysine (R02569, EC 2.3.1.12). Catalysed by pyruvate dehydrogenase E2 component (dihydrolipoyllysine-residue acetyltransferase): aceF (Q91_1907).
  Alternative to steps 1-3: Pyruvate => Acetyl-CoA. Pyruvate + CoA + NAD+ <=> Acetyl-CoA + CO2 + NADH + H+ (R00209, EC 1.2.1.104). Catalysed by pyruvate dehydrogenase E1 component: aceE; dihydrolipoyl dehydrogenase: lpdA2 (Q91_1421), Q91_1906; pyruvate dehydrogenase E2 component (dihydrolipoyllysine-residue acetyltransferase): aceF.
(4) Enzyme N6-(dihydrolipoyl)lysine <=> Enzyme N6-(lipoyl)lysine. Enzyme N6-(dihydrolipoyl)lysine + NAD+ <=> Enzyme N6-(lipoyl)lysine + NADH + H+ (R07618, EC 1.8.1.4). Catalysed by dihydrolipoyl dehydrogenase: lpdA2, Q91_1906.

Glycolysis (Embden-Meyerhof pathway), glucose => pyruvate (module M00001, partly present)
(1) alpha-D-Glucose => alpha-D-Glucose 6-phosphate. Reaction R01786 or R02189 or R09085. No gene is listed for this step.
(2) alpha-D-Glucose 6-phosphate <=> D-Fructose 6-phosphate (R13199, EC 5.3.1.9). Catalysed by glucose-6-phosphate isomerase: pgi (Q91_1972).
(3) D-Fructose 6-phosphate => D-Fructose 1,6-bisphosphate. ATP + D-Fructose 6-phosphate <=> ADP + D-Fructose 1,6-bisphosphate (R00756, EC 2.7.1.11). Catalysed by ATP-dependent phosphofructokinase / diphosphate-dependent phosphofructokinase: Q91_2033.
(4) D-Fructose 1,6-bisphosphate <=> Glycerone phosphate + D-Glyceraldehyde 3-phosphate (R01068, EC 4.1.2.13). Catalysed by fructose-bisphosphate aldolase, class II: fbaA (Q91_0623).
(5) Glycerone phosphate <=> D-Glyceraldehyde 3-phosphate. Reaction R01015 (Q91_1447), as in step 1 of module M00002.
(6) D-Glyceraldehyde 3-phosphate <=> 3-Phospho-D-glyceroyl phosphate. Reaction R01061 (gapA, Q91_2053), as in step 2 of module M00002.
(7) 3-Phospho-D-glyceroyl phosphate <=> 3-Phospho-D-glycerate. Reaction R01512 (Q91_2052), as in step 3 of module M00002.
(8) 3-Phospho-D-glycerate <=> 2-Phospho-D-glycerate. Reaction R01518 (pgm), as in step 4 of module M00002.
(9) 2-Phospho-D-glycerate <=> Phosphoenolpyruvate. Reaction R00658 (Q91_1030), as in step 5 of module M00002.
(10) Phosphoenolpyruvate => Pyruvate. Reaction R00200 (Q91_0742), as in step 6 of module M00002.

Further reactions
  Oxaloacetate => Phosphoenolpyruvate. ATP + Oxaloacetate <=> ADP + Phosphoenolpyruvate + CO2 (R00341, EC 4.1.1.49). Catalysed by phosphoenolpyruvate carboxykinase (ATP): pckA (Q91_1439).
  alpha-D-Glucose 6-phosphate <=> beta-D-Glucose 6-phosphate (R02739, EC 5.3.1.9). Catalysed by glucose-6-phosphate isomerase: pgi.
  alpha-D-Glucose 6-phosphate <=> beta-D-Fructose 6-phosphate (R02740, EC 5.3.1.9). Catalysed by glucose-6-phosphate isomerase: pgi.
  D-Fructose 6-phosphate <=> D-Fructose 1,6-bisphosphate. Diphosphate + D-Fructose 6-phosphate <=> Orthophosphate + D-Fructose 1,6-bisphosphate (R00764, EC 2.7.1.90). Catalysed by ATP-dependent phosphofructokinase / diphosphate-dependent phosphofructokinase: Q91_2033.
  Pyruvate <=> Phosphoenolpyruvate. ATP + Pyruvate + H2O <=> AMP + Phosphoenolpyruvate + Orthophosphate (R00199, EC 2.7.9.2). Catalysed by pyruvate, water dikinase: ppsA (Q91_1511).
  Acetyl-CoA => Acetate. ATP + Acetate + CoA <=> ADP + Acetyl-CoA + Orthophosphate (R00229, EC 6.2.1.13). Catalysed by acetate---CoA ligase (ADP-forming): Q91_1225.
  Acetate => Acetyl-CoA. ATP + Acetate + CoA <=> AMP + Diphosphate + Acetyl-CoA (R00235, EC 6.2.1.1). Catalysed by acetyl-CoA synthetase: Q91_0559.
  Ethanol <=> Acetaldehyde. Ethanol + NAD+ <=> Acetaldehyde + NADH + H+ (R00754, EC 1.1.1.1). Catalysed by S-(hydroxymethyl)glutathione dehydrogenase / alcohol dehydrogenase: adhC (Q91_0456).
  D-Glucose 1-phosphate <=> alpha-D-Glucose 6-phosphate (R00959, EC 5.4.2.2). Catalysed by phosphomannomutase / phosphoglucomutase: Q91_1911.
  Ethanol <=> Acetaldehyde. Ethanol + 2 Ferricytochrome c <=> 2 Ferrocytochrome c + Acetaldehyde + 2 H+ (R05198, EC 1.1.2.8). Catalysed by alcohol dehydrogenase (cytochrome c): exaA (Q91_2236).

Modules complete in this genome
  Glycolysis, core module involving three-carbon compounds (M00002)
  Pyruvate oxidation, pyruvate => acetyl-CoA (M00307)
